NADH dehydrogenase in Candidatus Nitrosomarinus catalina SPOT01

Genome GCF_002156965.1 (Nitrososphaerota); 11 of 15 orthologous groups present.

- NuoB, NADH:ubiquinone oxidoreductase 20 kD subunit (chain B) or related Fe-S oxidoreductase (COG0377; EC 7.1.1.2): NMSP_RS06880 (WP_067959805.1, 174 aa)
  a ubiquinone + NADH + 5 H(+)(in) = a ubiquinol + NAD(+) + 4 H(+)(out)
- NuoD, NADH:ubiquinone oxidoreductase 49 kD subunit (chain D) (COG0649; EC 7.1.1.2): NMSP_RS06870 (WP_086908064.1, 378 aa)
  a ubiquinone + NADH + 5 H(+)(in) = a ubiquinol + NAD(+) + 4 H(+)(out)
- NuoK, NADH:ubiquinone oxidoreductase subunit 11 or 4L (chain K) (COG0713; EC 7.1.1.2): NMSP_RS06850 (WP_086908061.1, 101 aa)
  a ubiquinone + NADH + 5 H(+)(in) = a ubiquinol + NAD(+) + 4 H(+)(out)
- NuoA, NADH:ubiquinone oxidoreductase subunit 3 (chain A) (COG0838; EC 7.1.1.2): NMSP_RS06885 (WP_086908419.1, 110 aa)
  a ubiquinone + NADH + 5 H(+)(in) = a ubiquinol + NAD(+) + 4 H(+)(out)
- NuoJ, NADH:ubiquinone oxidoreductase subunit 6 (chain J) (COG0839; EC 7.1.1.2): NMSP_RS06855 (WP_086908062.1, 170 aa)
  a ubiquinone + NADH + 5 H(+)(in) = a ubiquinol + NAD(+) + 4 H(+)(out)
- NuoC, NADH:ubiquinone oxidoreductase 27 kD subunit (chain C) (COG0852; EC 7.1.1.2): NMSP_RS06875 (WP_086908065.1, 191 aa)
  a ubiquinone + NADH + 5 H(+)(in) = a ubiquinol + NAD(+) + 4 H(+)(out)
- NuoH, NADH:ubiquinone oxidoreductase subunit 1 (chain H) (COG1005; EC 7.1.1.2): NMSP_RS06865 (WP_086908063.1, 437 aa)
  a ubiquinone + NADH + 5 H(+)(in) = a ubiquinol + NAD(+) + 4 H(+)(out)
- NuoN, NADH:ubiquinone oxidoreductase subunit 2 (chain N) (COG1007; EC 7.1.1.2): NMSP_RS06835 (WP_086908058.1, 494 aa)
  a ubiquinone + NADH + 5 H(+)(in) = a ubiquinol + NAD(+) + 4 H(+)(out)
- NuoM, NADH:ubiquinone oxidoreductase subunit 4 (chain M) (COG1008; EC 7.1.1.2): NMSP_RS06845 (WP_086908060.1, 517 aa)
  a ubiquinone + NADH + 5 H(+)(in) = a ubiquinol + NAD(+) + 4 H(+)(out)
- NuoL, Membrane H+-translocase/NADH:ubiquinone oxidoreductase subunit 5 (chain L)/Multisubunit Na+/H+ antiporter, MnhA subunit (COG1009; EC 7.1.1.2): NMSP_RS06840 (WP_086908059.1, 689 aa)
  a ubiquinone + NADH + 5 H(+)(in) = a ubiquinol + NAD(+) + 4 H(+)(out)
- NuoI, Formate hydrogenlyase subunit 6/NADH:ubiquinone oxidoreductase 23 kD subunit (chain I) (COG1143; EC 7.1.1.2): NMSP_RS01095 (WP_007403030.1, 100 aa), NMSP_RS06860 (WP_067959686.1, 166 aa), NMSP_RS08095 (WP_007402606.1, 99 aa)
  a ubiquinone + NADH + 5 H(+)(in) = a ubiquinol + NAD(+) + 4 H(+)(out)
Not found in this genome: NuoG (COG1034), NuoF (COG1894), NuoE (COG1905), NDUFA12 (COG3761)
